L-methionine biosynthesis via salvage pathway in Lujinxingia litoralis

Class: Amino-acid biosynthesis. Proteins placed by automatic annotation (unreviewed entries).

Sub-pathway: S-methyl-5-thio-alpha-D-ribose 1-phosphate from S-methyl-5'-thioadenosine (phosphorylase route)
Step 1 of 1: S-methyl-5'-thioadenosine phosphorylase (EC 2.4.2.28). Genes: mtnP (DL240_12910, A0A328C580)
  S-methyl-5'-thioadenosine + phosphate = 5-(methylsulfanyl)-alpha-D-ribose 1-phosphate + adenine [RHEA:11852]

Sub-pathway: L-methionine from S-methyl-5-thio-alpha-D-ribose 1-phosphate
Step 1 of 6: S-methyl-5-thioribose-1-phosphate isomerase (EC 5.3.1.23). Genes: mtnA (DL240_07440, A0A328CAE9)
  5-(methylsulfanyl)-alpha-D-ribose 1-phosphate = 5-(methylsulfanyl)-D-ribulose 1-phosphate [RHEA:19989]
Step 2 of 6: methylthioribulose 1-phosphate dehydratase (EC 4.2.1.109). Genes: mtnB (DL240_12890, A0A328C613)
  5-(methylsulfanyl)-D-ribulose 1-phosphate = 5-methylsulfanyl-2,3-dioxopentyl phosphate + H2O [RHEA:15549]
Step 3 of 6: acireductone synthase (EC 3.1.3.77). Genes: mtnC (DL240_09380, A0A328CC27)
  5-methylsulfanyl-2,3-dioxopentyl phosphate + H2O = 1,2-dihydroxy-5-(methylsulfanyl)pent-1-en-3-one + phosphate [RHEA:21700]
Step 5 of 6: acireductone dioxygenase (Fe(2+)-requiring) (EC 1.13.11.54); acireductone dioxygenase (Ni(2+)-requiring) (EC 1.13.11.53). Genes: mtnD (DL240_07155, A0A328CAF3)
  1,2-dihydroxy-5-(methylsulfanyl)pent-1-en-3-one + O2 = 4-methylsulfanyl-2-oxobutanoate + formate + 2 H(+) [RHEA:24504]
  1,2-dihydroxy-5-(methylsulfanyl)pent-1-en-3-one + O2 = 3-(methylsulfanyl)propanoate + CO + formate + 2 H(+) [RHEA:14161]
